Cobalamin transport and metabolism - Bacillus kandeliae
KEGG pathway bkn04980
Organism: Bacillus kandeliae (Prokaryotes > Bacteria > Bacilli > Bacillus)
Genes are placed on KEGG's reference pathway by orthology. The organism may not use every step.
Only part of this genome's gene assignments is listed here.
Class: Organismal Systems > Digestive system

[Interactions and regulation (reference wiring, genes placed by orthology)]
- Cobamide coenzyme binds meaB.

[Genes]
- metH (WDJ61_03915): 5-methyltetrahydrofolate--homocysteine methyltransferase [K00548; EC 2.1.1.13]
- meaB (WDJ61_11910): GTPase [K07588; EC 3.6.5.-]
